Organism: Solanum lycopersicum
Source: MapMan bin assignment (MapMan store resource 539)

Genes assigned to this bin (13):
LOC101256440 LOC101262201 LOC101264083 Solyc01g007980 Solyc01g007970 LOC101264991 Solyc02g080010 LOC101264391 LOC101247387 Solyc01g007960 LOC101244663 Solyc02g067780 LOC101250536

MapMan bin: Protein modification > phosphorylation > TKL protein kinase superfamily > protein kinase (DUF26)
Identifier: 18.4.1.17
Parent bin: Protein modification > phosphorylation > TKL protein kinase superfamily
